# Lipid metabolism > fatty acid biosynthesis > acetyl-CoA generation > plastidial pyruvate dehydrogenase complex > E1 pyruvate dehydrogenase subcomplex > subunit beta

Organism: Calamus simplicifolius
Source: MapMan bin assignment (PLAZA 5.0)

Genes assigned to this bin (1):
- CALSI_Maker00021712

Identifier: 5.1.2.2.1.2
Parent bin: Lipid metabolism > fatty acid biosynthesis > acetyl-CoA generation > plastidial pyruvate dehydrogenase complex > E1 pyruvate dehydrogenase subcomplex
